A KEGG organism pathway
Organism: Cylindrospermopsis raciborskii (Prokaryotes > Bacteria > Cyanobacteriota > Cylindrospermopsis)
The steps and any description are KEGG's general ones. This genome's genes are matched to them by orthology.

Interactions and regulation (reference wiring, genes placed by orthology)
- Key: -> activation, -| inhibition, => induced expression, =| repressed expression, --- binding, -+- dissociation, ..> indirect effect, -/- lost interaction, ... state change.
- Sulfate/Thiosulfate is linked to the complex of L3I90_00450 [cysA] + cysW + cysT (relation type not given)
- Orthophosphate is linked to the complex of pstB/L3I90_06935 [pstB] + pstA + pstC + pstS/L3I90_08950 [pstS]/L3I90_15285 [pstS] (relation type not given)
- HCO3- is linked to the complex of L3I90_12720 [cmpC] + ntrB + L3I90_12710 [cmpA] (relation type not given)
- Nitrate/Nitrite/Cyanate is linked to the complex of L3I90_13225 [nrtD] + L3I90_13220 [nrtC] + ntrB + L3I90_13210 [nrtA] (relation type not given)
- Orthophosphoric monoester is linked to the complex of phnC/L3I90_00250 [phnC] + phnE + phnD/L3I90_00245 [phnD] (relation type not given)
- Lipopolysaccharide is linked to the complex of L3I90_09525 [wzt] + L3I90_08595 [wzm] (relation type not given)
- Molybdate is linked to the complex of modB + modA (relation type not given)
- L-Amino acid is linked to the complex of L3I90_02310 [aapP] + L3I90_02300 [aapM] + L3I90_02295 [aapQ] + L3I90_02290 [aapJ] (relation type not given)
- Lipopolysaccharide is linked to the complex of lptB + L3I90_03590 [lptG] (relation type not given)
- Maltose/Maltodextrin is linked to L3I90_02075 [msmX]/L3I90_11915 [msmX] (relation type not given)
- Betaine/Choline/L-Proline is linked to the complex of L3I90_09860 [opuA] + L3I90_09865 [opuC] (relation type not given)
- Galactose oligosaccharide/Cyclomaltodextrin/Maltodextrin is linked to L3I90_02075 [msmX]/L3I90_11915 [msmX] (relation type not given)
- Melibiose/Raffinose/Isomaltotriose is linked to L3I90_02075 [msmX]/L3I90_11915 [msmX] (relation type not given)
- Mannitol/D-Sorbitol is linked to L3I90_02075 [msmX]/L3I90_11915 [msmX] (relation type not given)
- Glycine/L-Alanine/L-Glutamine is linked to the complex of L3I90_03895 [natE] + L3I90_15295 [natA] + L3I90_06100 [natD] + L3I90_04035 [natC] + L3I90_03440 [natB] (relation type not given)
- Urea is linked to the complex of urtE + urtD + urtC + L3I90_14205 [urtB] + urtA (relation type not given)
- Sucrose/Maltose/alpha,alpha-Trehalose is linked to L3I90_02075 [msmX]/L3I90_11915 [msmX] (relation type not given)
- Cellobiose is linked to L3I90_02075 [msmX]/L3I90_11915 [msmX] (relation type not given)
- Chitobiose is linked to the complex of L3I90_06595 [chiG] + L3I90_10570 [chiF] + L3I90_14395 [chiE] (relation type not given)
- alpha-1,5-L-Arabinobiose/alpha-1,5-L-Arabinotriose/alpha-1,5-L-Arabinotetraose is linked to L3I90_02075 [msmX]/L3I90_11915 [msmX] (relation type not given)
- Chitobiose is linked to L3I90_02075 [msmX]/L3I90_11915 [msmX] (relation type not given)
- Phospholipid is linked to the complex of L3I90_06560 [mlaF] + L3I90_05695 [mlaE]/L3I90_13985 [mlaE] + L3I90_06555 [mlaD] (relation type not given)
- D-Glucose/D-Mannose is linked to L3I90_02075 [msmX]/L3I90_11915 [msmX] (relation type not given)
- Zinc cation is linked to the complex of L3I90_03940 [znuC] + L3I90_03945 [znuB] + L3I90_03935 [znuA] (relation type not given)
- Cobalt ion is linked to the complex of cbiQ/L3I90_15710 [cbiQ] + L3I90_11995 [cbiM]/L3I90_15705 [cbiM] + L3I90_11980 [cbiO]/L3I90_15715 [cbiO] + L3I90_11990 [cbiN] (relation type not given)
- Nickel is linked to the complex of cbiQ/L3I90_15710 [cbiQ] + L3I90_11995 [cbiM]/L3I90_15705 [cbiM] + L3I90_11980 [cbiO]/L3I90_15715 [cbiO] (relation type not given)
- Biotin is linked to L3I90_16055 [bioY] (relation type not given)
- Biotin is linked to the complex of L3I90_10185 [ecfT] + L3I90_02010 [ecfA1] + L3I90_16055 [bioY] + L3I90_09255 [ecfA2] (relation type not given)

Genes
- L3I90_15165: sulfate ABC transporter substrate-binding protein [K23163]
- L3I90_15170: sulfate ABC transporter substrate-binding protein [K23163]
- cysT (L3I90_15175): sulfate ABC transporter permease subunit CysT [K02046]
- cysW (L3I90_15180): sulfate ABC transporter permease subunit CysW [K02047]
- L3I90_00450: sulfate/molybdate ABC transporter ATP-binding protein [K02045; EC 7.3.2.3]
- L3I90_13210: ABC transporter substrate-binding protein [K15576]
- ntrB (L3I90_13215): nitrate ABC transporter permease [K15577]
- L3I90_13220: nitrate ABC transporter ATP-binding protein [K15578; EC 7.3.2.4]
- L3I90_13225: nitrate ABC transporter ATP-binding protein [K15579]
- L3I90_12710: ABC transporter substrate-binding protein [K11950]
- ntrB (L3I90_12715): nitrate ABC transporter permease [K11951]
- L3I90_12720: nitrate ABC transporter ATP-binding protein [K11952; EC 7.3.2.-]
- modA (L3I90_06305): molybdate ABC transporter substrate-binding protein [K02020]
- modB (L3I90_01460): molybdate ABC transporter permease subunit [K02017, K02018; EC 7.3.2.5]
- L3I90_09865: ABC transporter permease subunit [K05845]
- L3I90_09860: ATP-binding cassette domain-containing protein [K05847; EC 7.6.2.9]
- L3I90_02075: ABC transporter ATP-binding protein [K10112; EC 7.5.2.-]
- L3I90_11915: ATP-binding cassette domain-containing protein [K10112; EC 7.5.2.-]
- L3I90_14395: sugar ABC transporter substrate-binding protein [K17244]
- L3I90_10570: sugar ABC transporter permease [K17245]
- L3I90_06595: carbohydrate ABC transporter permease [K17246]
- L3I90_06555: MlaD family protein [K02067]
- L3I90_05695: MlaE family lipid ABC transporter permease subunit [K02066]
- L3I90_13985: MlaE family lipid ABC transporter permease subunit [K02066]
- L3I90_06560: ABC transporter ATP-binding protein [K02065]
- L3I90_08950: PstS family phosphate ABC transporter substrate-binding protein [K02040]
- pstS (L3I90_10475): phosphate ABC transporter substrate-binding protein PstS [K02040]
- L3I90_15285: PstS family phosphate ABC transporter substrate-binding protein [K02040]
- pstC (L3I90_10480): phosphate ABC transporter permease subunit PstC [K02037]
- pstA (L3I90_10485): phosphate ABC transporter permease PstA [K02038]
- L3I90_06935: ATP-binding cassette domain-containing protein [K02036; EC 7.3.2.1]
- pstB (L3I90_10490): phosphate ABC transporter ATP-binding protein PstB [K02036; EC 7.3.2.1]
- L3I90_00245: phosphate/phosphite/phosphonate ABC transporter substrate-binding protein [K02044]
- phnD (L3I90_11620): phosphonate ABC transporter substrate-binding protein [K02044]
- phnE (L3I90_00255): phosphonate ABC transporter, permease protein PhnE [K02042]
- phnE (L3I90_11615): phosphonate ABC transporter, permease protein PhnE [K02042]
- L3I90_00250: phosphonate ABC transporter ATP-binding protein [K02041; EC 7.3.2.2]
- phnC (L3I90_11625): phosphonate ABC transporter ATP-binding protein [K02041; EC 7.3.2.2]
- L3I90_02290: amino acid ABC transporter substrate-binding protein [K09969]
- L3I90_02295: ABC transporter permease subunit [K09970]
- L3I90_02300: amino acid ABC transporter permease [K09971]
- L3I90_02310: amino acid ABC transporter ATP-binding protein [K09972; EC 7.4.2.1]
- L3I90_03440: ABC transporter substrate-binding protein [K11954]
- L3I90_04035: branched-chain amino acid ABC transporter permease [K11955]
- L3I90_06100: branched-chain amino acid ABC transporter permease [K11956]
- L3I90_15295: ABC transporter ATP-binding protein [K11957]
- L3I90_03895: ABC transporter ATP-binding protein [K11958]
- urtA (L3I90_14200): urea ABC transporter substrate-binding protein [K11959]
- L3I90_14205: branched-chain amino acid ABC transporter permease [K11960]
- urtC (L3I90_14210): urea ABC transporter permease subunit UrtC [K11961]
- urtD (L3I90_14215): urea ABC transporter ATP-binding protein UrtD [K11962]
- urtE (L3I90_14220): urea ABC transporter ATP-binding subunit UrtE [K11963]
- L3I90_03935: zinc ABC transporter substrate-binding protein [K09815]
- L3I90_03945: metal ABC transporter permease [K09816]
- L3I90_03940: metal ABC transporter ATP-binding protein [K09817; EC 7.2.2.20]
- L3I90_11990: energy-coupling factor ABC transporter substrate-binding protein [K02009]
- L3I90_11995: energy-coupling factor ABC transporter permease [K02007]
- L3I90_15705: PDGLE domain-containing protein [K02007]
- cbiQ (L3I90_11985): cobalt ECF transporter T component CbiQ [K02008]
- L3I90_15710: energy-coupling factor transporter transmembrane protein EcfT [K02008]
- L3I90_11980: energy-coupling factor ABC transporter ATP-binding protein [K02006]
- L3I90_15715: energy-coupling factor ABC transporter ATP-binding protein [K02006]
- L3I90_16055: biotin transporter BioY [K03523]
- L3I90_10185: energy-coupling factor transporter transmembrane protein EcfT [K16785]
- L3I90_02010: energy-coupling factor ABC transporter ATP-binding protein [K16786; EC 7.-.-.-]
- L3I90_09255: energy-coupling factor ABC transporter ATP-binding protein [K16787; EC 7.-.-.-]
- L3I90_08595: ABC transporter permease [K09690]
- L3I90_09525: ABC transporter ATP-binding protein [K09691; EC 7.5.2.14]
- L3I90_03590: LptF/LptG family permease [K11720]
- lptB (L3I90_03585): LPS export ABC transporter ATP-binding protein [K06861; EC 7.5.2.5]
- L3I90_11840: ABC transporter ATP-binding protein/permease [K11085; EC 7.5.2.6]
- L3I90_02400: ABC transporter ATP-binding protein/permease [K18889]
- L3I90_10390: ABC transporter ATP-binding protein/permease [K18890]
- L3I90_03785: peptidase domain-containing ABC transporter [K11004]
- L3I90_13405: cysteine peptidase family C39 domain-containing protein [K11004]
- L3I90_15835: peptidase domain-containing ABC transporter [K11004]
- L3I90_08705: ABC transporter ATP-binding protein/permease [K02471]

This pathway is ABC transporters - Cylindrospermopsis raciborskii.
KEGG pathway crk02010
Class: Environmental Information Processing > Membrane transport
